EMBL GEMs Chlorogloeopsis fritschii PCC 6912: Membrane Metabolism
Organism: Chlorogloeopsis fritschii PCC 6912
13 reactions and 5 genes.
The model file names no subsystems; reactions are grouped by the subsystem or pathway that their identifiers have in BiGG, VMH, KEGG or MetaCyc, so a group may be only a fragment of its pathway.

- 3 H+ + (S)-Methylmalonyl-CoA + 2 Nicotinamide adenine dinucleotide phosphate - reduced + Arachidic acid => CO2 + Coenzyme A + H2O + 2 Nicotinamide adenine dinucleotide phosphate + Methyl behenic acid in the cytosol. FASm220, encoded by WP_016872856.1.
- 3 H+ + (S)-Methylmalonyl-CoA + 2 Nicotinamide adenine dinucleotide phosphate - reduced + Methyl behenic acid => CO2 + Coenzyme A + H2O + 2 Nicotinamide adenine dinucleotide phosphate + Dimethyl lignoceric acid in the cytosol. FASm240, encoded by WP_016872856.1.
- 3 H+ + (S)-Methylmalonyl-CoA + 2 Nicotinamide adenine dinucleotide phosphate - reduced + Dimethyl lignoceric acid => CO2 + Coenzyme A + H2O + 2 Nicotinamide adenine dinucleotide phosphate + Tri-methyl hexacosanoate in the cytosol. FASm260, encoded by WP_016872856.1.
- 3 H+ + (S)-Methylmalonyl-CoA + 2 Nicotinamide adenine dinucleotide phosphate - reduced + Tri-methyl hexacosanoate => CO2 + Coenzyme A + H2O + 2 Nicotinamide adenine dinucleotide phosphate + Tetra-methyl octacosanoate in the cytosol. FASm280, encoded by WP_016872856.1.
- 2 H+ + 2 Tetra-methyl octacosanoate + Phthiocerol A => 2 H2O + Phthiocerol dimycocerosate A (Mtb) in the cytosol. PDIMAS, encoded by WP_016878118.1.
- 5 L Glutamyl L alanine => L-Alanine + 5-Oxoproline in the cytosol. GGLUCT2, no gene assigned.
- Acyl carrier protein + Arachidyl coenzyme A <=> Coenzyme A + Eicosanoyl-ACP (n-C20:0) in the cytosol. ARACHTA, no gene assigned.
- 14 H+ + 2 Malonyl-CoA + 2 (S)-Methylmalonyl-CoA + 10 Nicotinamide adenine dinucleotide phosphate - reduced + Eicosanoyl-ACP (n-C20:0) => 2 CO2 + 4 Coenzyme A + 5 H2O + 10 Nicotinamide adenine dinucleotide phosphate + Phthiocerol precursor bound ACP in the cytosol. PREPTHS, encoded by WP_016872856.1 and WP_016876677.1.
- H2O + Phthiocerol precursor bound ACP => Acyl carrier protein + H+ + Phthiocerol precursor in the cytosol. PREPHACPH, encoded by WP_016873029.1.
- Acyl carrier protein + Phthiocerol precursor bound coenzyme A <=> Coenzyme A + Phthiocerol precursor bound ACP in the cytosol. PREPTTA, no gene assigned.
- ATP + Coenzyme A + Phthiocerol precursor => AMP + Diphosphate + Phthiocerol precursor bound coenzyme A in the cytosol. FACOALPREPH, encoded by WP_016878125.1.
- H+ + Phthiocerol precursor => CO2 + Phthiodolone in the cytosol. PHTHDLS, no gene assigned.
- S-Adenosyl-L-methionine + Nicotinamide adenine dinucleotide phosphate - reduced + Phthiodolone => S-Adenosyl-L-homocysteine + Nicotinamide adenine dinucleotide phosphate + Phthiocerol A in the cytosol. PHTHS, no gene assigned.